Organism: Cladophialophora psammophila CBS 110553. Proteins placed by automatic annotation (unreviewed entries).

Member: 2-(3-amino-3-carboxypropyl)histidine synthase (EC 2.5.1.108). Genes: A1O5_05716 (W9X1B8)
  L-histidyl-[translation elongation factor 2] + S-adenosyl-L-methionine = 2-[(3S)-amino-3-carboxypropyl]-L-histidyl-[translation elongation factor 2] + S-methyl-5'-thioadenosine + H(+) [RHEA:36783]
Member: diphthine methyl ester synthase (EC 2.1.1.314). Genes: A1O5_09259 (W9WIH1)
  2-[(3S)-amino-3-carboxypropyl]-L-histidyl-[translation elongation factor 2] + 4 S-adenosyl-L-methionine = diphthine methyl ester-[translation elongation factor 2] + 4 S-adenosyl-L-homocysteine + 3 H(+) [RHEA:42652]
Member. Genes: A1O5_02834 (W9X2X3)
  2 [3Fe-4S](0)-[protein] + 2 Fe(2+)-[Dph3] + NADH = 2 [4Fe-4S](1+)-[protein] + 2 [Dph3] + NAD(+) + H(+) [RHEA:71239]
  [3Fe-4S](1+)-[protein] + Fe(2+)-[Dph3] = [3Fe-4S](0)-[protein] + Fe(3+)-[Dph3] [RHEA:71235]
Other members. Genes: A1O5_06105 (W9WSC7), A1O5_06051 (W9WSZ6)

Pathway: peptidyl-diphthamide biosynthesis (protein modification) in Cladophialophora psammophila CBS 110553.
